EMBL GEMs Belliella pelovolcani DSM 46698: Glutamate metabolism
Organism: Belliella pelovolcani DSM 46698
6 reactions and 10 genes.
The model file names no subsystems; reactions are grouped by the subsystem or pathway that their identifiers have in BiGG, VMH, KEGG or MetaCyc, so a group may be only a fragment of its pathway.

reaction | equation | compartment | EC | gene rule | PMID
GLNS: Glutamine synthetase | ATP + L-Glutamate + Ammonium => ADP + L-Glutamine + H+ + Phosphate | cytosol | 6.3.1.2 | WP_076502607.1 | -
GLUN: Glutaminase | L-Glutamine + H2O => L-Glutamate + Ammonium | cytosol | 6.3.5.5 | WP_076499205.1 or WP_076500581.1 | -
GLUDC: Glutamate Decarboxylase | L-Glutamate + H+ => 4-Aminobutanoate + CO2 | cytosol | 4.1.1.15 | WP_076498801.1 or WP_076502439.1 | -
GLUDxi: Glutamate dehydrogenase  NAD | L-Glutamate + H2O + NAD+ => 2-Oxoglutarate + H+ + NADH + Ammonium | cytosol | 1.4.1.4 | WP_076498698.1 or WP_076499474.1 | -
GLUDy: Glutamate dehydrogenase (NADP) | L-Glutamate + H2O + NADP+ <=> 2-Oxoglutarate + H+ + NADPH + Ammonium | cytosol | 1.4.1.4 | WP_076498519.1 or WP_076499474.1 | -
GLUSy: Glutamate synthase (NADPH) | 2-Oxoglutarate + L-Glutamine + H+ + NADPH => 2 L-Glutamate + NADP+ | cytosol | 1.4.1.13 | WP_076498599.1 and WP_076498600.1 | -